MapMan bin: Solute transport > channels > anion channel (SLAC)
Species: Coffea canephora
Database: MapMan bin assignment (PLAZA 5.0)
Identifier: 24.3.10
Parent bin: Solute transport > channels

Genes assigned to this bin (3):
- Cc00_g08910
- Cc08_g13560
- Cc10_g02170
